Pathway: Carbon fixation pathways in prokaryotes - Campylobacter ureolyticus
KEGG pathway cure00720
Organism: Campylobacter ureolyticus (Prokaryotes > Bacteria > Campylobacterota > Campylobacter)
The steps and any description are KEGG's general ones. This genome's genes are matched to them by orthology.
Class: Metabolism > Energy metabolism

[Phosphate acetyltransferase-acetate kinase pathway, acetyl-CoA => acetate (module M00579, complete in this genome)]
1. Acetyl-CoA <=> Acetyl phosphate. Acetyl-CoA + Orthophosphate <=> CoA + Acetyl phosphate (R00230, EC 2.3.1.8). Catalysed by phosphate acetyltransferase: pta (CUREO_0874).
2. Acetyl phosphate <=> Acetate. ATP + Acetate <=> ADP + Acetyl phosphate (R00315, EC 2.7.2.1). Catalysed by acetate kinase: ackA (CUREO_0875).

[Reductive citrate cycle (Arnon-Buchanan cycle) (module M00173, partly present)]
1. Acetyl-CoA => Pyruvate. 2 Reduced ferredoxin + Acetyl-CoA + CO2 + 2 H+ <=> 2 Oxidized ferredoxin + Pyruvate + CoA (R01196, EC 1.2.7.1, 1.2.7.11). Catalysed by 2-oxoglutarate/2-oxoacid ferredoxin oxidoreductase subunit alpha: oorA (CUREO_0781); 2-oxoglutarate/2-oxoacid ferredoxin oxidoreductase subunit beta: oorB (CUREO_0782); pyruvate-ferredoxin/flavodoxin oxidoreductase: por (CUREO_0514). Alternatively: Pyruvate + CoA + Oxidized flavodoxin <=> Acetyl-CoA + CO2 + Reduced flavodoxin (R10866, EC 1.2.8.1). Catalysed by pyruvate-ferredoxin/flavodoxin oxidoreductase: por.
2. Pyruvate => Phosphoenolpyruvate. Reaction R00199 or R00206. No gene is listed for this step.
3. Phosphoenolpyruvate => Oxaloacetate. Reaction R00345. No gene is listed for this step.
* Alternative to steps 2-3: Pyruvate => Oxaloacetate. ATP + Pyruvate + HCO3- <=> ADP + Orthophosphate + Oxaloacetate (R00344, EC 6.4.1.1). Catalysed by pyruvate carboxylase subunit A: pycA (CUREO_0756); pyruvate carboxylase subunit B: pycB (CUREO_0320).
4. Oxaloacetate => (S)-Malate. (S)-Malate + NAD+ <=> Oxaloacetate + NADH + H+ (R00342, EC 1.1.1.37). Catalysed by malate dehydrogenase: mdh (CUREO_0777).
5. (S)-Malate <=> Fumarate. (S)-Malate <=> Fumarate + H2O (R01082, EC 4.2.1.2). Catalysed by fumarate hydratase subunit alpha: CUREO_0480; fumarate hydratase subunit beta: CUREO_0481.
6. Fumarate <=> Succinate. Quinone + Succinate <=> Hydroquinone + Fumarate (R02164, EC 1.3.5.1). Catalysed by succinate dehydrogenase flavoprotein subunit: frdA (CUREO_0979); succinate dehydrogenase iron-sulfur subunit: frdB (CUREO_0978); succinate dehydrogenase subunit C: frdC (CUREO_0980).
7. Succinate => Succinyl-CoA. ATP + Succinate + CoA <=> ADP + Orthophosphate + Succinyl-CoA (R00405, EC 6.2.1.5). Catalysed by succinyl-CoA synthetase alpha subunit: sucD (CUREO_0779); succinyl-CoA synthetase beta subunit: sucC (CUREO_0778).
8. Succinyl-CoA => 2-Oxoglutarate. 2 Reduced ferredoxin + Succinyl-CoA + CO2 + 2 H+ <=> 2 Oxidized ferredoxin + 2-Oxoglutarate + CoA (R01197, EC 1.2.7.11, 1.2.7.3). Catalysed by 2-oxoglutarate/2-oxoacid ferredoxin oxidoreductase subunit alpha: oorA; 2-oxoglutarate/2-oxoacid ferredoxin oxidoreductase subunit beta: oorB; 2-oxoglutarate ferredoxin oxidoreductase subunit delta: oorD (CUREO_0780); 2-oxoglutarate ferredoxin oxidoreductase subunit gamma: oorC (CUREO_0783).
9. 2-Oxoglutarate => Isocitrate. Isocitrate + NADP+ <=> 2-Oxoglutarate + CO2 + NADPH + H+ (R00267, EC 1.1.1.42). Catalysed by isocitrate dehydrogenase: icd (CUREO_0776).
10. Isocitrate => cis-Aconitate. Isocitrate <=> cis-Aconitate + H2O (R01900, EC 4.2.1.3). Catalysed by aconitate hydratase 2 / 2-methylisocitrate dehydratase: acnB (CUREO_0859).
11. cis-Aconitate => Citrate. Citrate <=> cis-Aconitate + H2O (R01325, EC 4.2.1.3). Catalysed by aconitate hydratase 2 / 2-methylisocitrate dehydratase: acnB.
12. Citrate => (3S)-Citryl-CoA. Reaction R01322. No gene is listed for this step.
13. (3S)-Citryl-CoA => Oxaloacetate + Acetyl-CoA. Reaction R00354. No gene is listed for this step.

[Further reactions]
* Acetyl-CoA => Malonyl-CoA. ATP + Acetyl-CoA + HCO3- <=> ADP + Orthophosphate + Malonyl-CoA (R00742, EC 6.4.1.2). Catalysed by acetyl-CoA carboxylase, biotin carboxylase subunit: accC (CUREO_0229); acetyl-CoA carboxylase carboxyl transferase subunit alpha: accA (CUREO_0166); acetyl-CoA carboxylase carboxyl transferase subunit beta: accD (CUREO_0555); acetyl-CoA carboxylase biotin carboxyl carrier protein: accB (CUREO_0228).
* 10-Formyltetrahydrofolate => 5,10-Methenyltetrahydrofolate. 5,10-Methenyltetrahydrofolate + H2O <=> 10-Formyltetrahydrofolate + H+ (R01655, EC 3.5.4.9). Catalysed by methylenetetrahydrofolate dehydrogenase (NADP+) / methenyltetrahydrofolate cyclohydrolase: folD (CUREO_1185).
* 5,10-Methenyltetrahydrofolate => 5,10-Methylenetetrahydrofolate. 5,10-Methylenetetrahydrofolate + NADP+ <=> 5,10-Methenyltetrahydrofolate + NADPH (R01220, EC 1.5.1.5). Catalysed by methylenetetrahydrofolate dehydrogenase (NADP+) / methenyltetrahydrofolate cyclohydrolase: folD.

[Modules complete in this genome]
* Phosphate acetyltransferase-acetate kinase pathway, acetyl-CoA => acetate (M00579)
